Organism: Cnuella takakiae. Proteins placed by automatic annotation (unreviewed entries).

Sub-pathway: (S)-tetrahydrodipicolinate from L-aspartate
Step 1 of 4: aspartate kinase (EC 2.7.2.4). Genes: SAMN05444008_11628 (A0A1M5GDE7), SAMN05444008_12234 (A0A1M5I7G1)
  L-aspartate + ATP = 4-phospho-L-aspartate + ADP [RHEA:23776]
Step 1 of 4: aspartate kinase (EC 2.7.2.4); homoserine dehydrogenase (EC 1.1.1.3). Genes: SAMN05444008_10617 (A0A1M4ZWH2)
  L-aspartate + ATP = 4-phospho-L-aspartate + ADP [RHEA:23776]
  L-homoserine + NAD(+) = L-aspartate 4-semialdehyde + NADH + H(+) [RHEA:15757]
  L-homoserine + NADP(+) = L-aspartate 4-semialdehyde + NADPH + H(+) [RHEA:15761]
Step 2 of 4: aspartate-semialdehyde dehydrogenase (EC 1.2.1.11). Genes: asd (SAMN05444008_11867, A0A1M5H7M4)
  L-aspartate 4-semialdehyde + phosphate + NADP(+) = 4-phospho-L-aspartate + NADPH + H(+) [RHEA:24284]
Step 3 of 4: 4-hydroxy-tetrahydrodipicolinate synthase (EC 4.3.3.7). Genes: dapA (SAMN05444008_12440, A0A1M5ILB5)
  L-aspartate 4-semialdehyde + pyruvate = (2S,4S)-4-hydroxy-2,3,4,5-tetrahydrodipicolinate + H2O + H(+) [RHEA:34171]

Sub-pathway: DL-2,6-diaminopimelate from LL-2,6-diaminopimelate
Step 1 of 1: diaminopimelate epimerase (EC 5.1.1.7). Genes: dapF (SAMN05444008_102198, A0A1M4VAI7)
  (2S,6S)-2,6-diaminopimelate = meso-2,6-diaminopimelate [RHEA:15393]

Sub-pathway: L-lysine from DL-2,6-diaminopimelate
Step 1 of 1: diaminopimelate decarboxylase (EC 4.1.1.20). Genes: lysA (SAMN05444008_10719, A0A1M5AVF0)
  meso-2,6-diaminopimelate + H(+) = L-lysine + CO2 [RHEA:15101]

Pathway: L-lysine biosynthesis via DAP pathway (amino-acid biosynthesis) in Cnuella takakiae.
